# gene12919-v1.0-hybrid targets

Organism: Fragaria vesca
Source: PlantRegMap
Method: promoter motif matches that lie in conserved elements or pass the FunTFBS conservation filter

Targets with a functional binding site (FunTFBS) (74):
gene00261-v1.0-hybrid, gene00582-v1.0-hybrid, gene00703-v1.0-hybrid, gene00752-v1.0-hybrid, gene00848-v1.0-hybrid, gene02651-v1.0-hybrid, gene05025-v1.0-hybrid, gene05834-v1.0-hybrid, gene05835-v1.0-hybrid, gene06293-v1.0-hybrid, gene06684-v1.0-hybrid, gene06884-v1.0-hybrid, gene06885-v1.0-hybrid, gene07058-v1.0-hybrid, gene07504-v1.0-hybrid, gene08785-v1.0-hybrid, gene10038-v1.0-hybrid, gene10166-v1.0-hybrid, gene10167-v1.0-hybrid, gene10289-v1.0-hybrid, gene10589-v1.0-hybrid, gene11051-v1.0-hybrid, gene11326-v1.0-hybrid, gene11705-v1.0-hybrid, gene11706-v1.0-hybrid,
gene11750-v1.0-hybrid, gene11825-v1.0-hybrid, gene11900-v1.0-hybrid, gene11961-v1.0-hybrid, gene12039-v1.0-hybrid, gene12762-v1.0-hybrid, gene13060-v1.0-hybrid, gene13575-v1.0-hybrid, gene13576-v1.0-hybrid, gene14546-v1.0-hybrid, gene15309-v1.0-hybrid, gene15409-v1.0-hybrid, gene15410-v1.0-hybrid, gene15603-v1.0-hybrid, gene16114-v1.0-hybrid, gene17096-v1.0-hybrid, gene17709-v1.0-hybrid, gene18155-v1.0-hybrid, gene18281-v1.0-hybrid, gene18522-v1.0-hybrid, gene19354-v1.0-hybrid, gene19654-v1.0-hybrid, gene20308-v1.0-hybrid, gene20309-v1.0-hybrid, gene20987-v1.0-hybrid,
gene21025-v1.0-hybrid, gene21627-v1.0-hybrid, gene22521-v1.0-hybrid, gene22742-v1.0-hybrid, gene23623-v1.0-hybrid, gene23624-v1.0-hybrid, gene23799-v1.0-hybrid, gene24018-v1.0-hybrid, gene24549-v1.0-hybrid, gene24669-v1.0-hybrid, gene26599-v1.0-hybrid, gene26880-v1.0-hybrid, gene27812-v1.0-hybrid, gene27817-v1.0-hybrid, gene28290-v1.0-hybrid, gene28393-v1.0-hybrid, gene29146-v1.0-hybrid, gene29836-v1.0-hybrid, gene30875-v1.0-hybrid, gene31297-v1.0-hybrid, gene31401-v1.0-hybrid, gene31744-v1.0-hybrid, gene32571-v1.0-hybrid, gene32702-v1.0-hybrid

Targets with a motif in a conserved element (406):
gene09858-v1.0-hybrid gene08362-v1.0-hybrid gene00914-v1.0-hybrid gene01934-v1.0-hybrid gene30304-v1.0-hybrid gene13513-v1.0-hybrid gene21284-v1.0-hybrid gene20921-v1.0-hybrid gene13879-v1.0-hybrid gene08522-v1.0-hybrid gene26135-v1.0-hybrid gene32525-v1.0-hybrid gene29407-v1.0-hybrid gene06384-v1.0-hybrid gene14684-v1.0-hybrid gene31556-v1.0-hybrid gene08642-v1.0-hybrid gene02598-v1.0-hybrid gene00640-v1.0-hybrid gene09606-v1.0-hybrid gene07589-v1.0-hybrid gene15035-v1.0-hybrid gene12428-v1.0-hybrid gene16065-v1.0-hybrid gene16053-v1.0-hybrid
gene31425-v1.0-hybrid gene31521-v1.0-hybrid gene29383-v1.0-hybrid gene16208-v1.0-hybrid gene11376-v1.0-hybrid gene15381-v1.0-hybrid gene18784-v1.0-hybrid gene00800-v1.0-hybrid gene09726-v1.0-hybrid gene25142-v1.0-hybrid gene12685-v1.0-hybrid gene25595-v1.0-hybrid gene22479-v1.0-hybrid gene16209-v1.0-hybrid gene00614-v1.0-hybrid gene20992-v1.0-hybrid gene03708-v1.0-hybrid gene21741-v1.0-hybrid gene06539-v1.0-hybrid gene07419-v1.0-hybrid gene09762-v1.0-hybrid gene26136-v1.0-hybrid gene30303-v1.0-hybrid gene25550-v1.0-hybrid gene20036-v1.0-hybrid
gene09542-v1.0-hybrid gene17909-v1.0-hybrid gene24074-v1.0-hybrid gene13522-v1.0-hybrid gene27561-v1.0-hybrid gene10363-v1.0-hybrid gene28997-v1.0-hybrid gene25056-v1.0-hybrid gene17449-v1.0-hybrid gene08793-v1.0-hybrid gene14101-v1.0-hybrid gene31013-v1.0-hybrid gene21403-v1.0-hybrid gene18231-v1.0-hybrid gene14706-v1.0-hybrid gene11777-v1.0-hybrid gene21663-v1.0-hybrid gene24087-v1.0-hybrid gene16771-v1.0-hybrid gene30945-v1.0-hybrid gene23485-v1.0-hybrid gene31794-v1.0-hybrid gene01984-v1.0-hybrid gene10273-v1.0-hybrid gene30893-v1.0-hybrid
gene28428-v1.0-hybrid gene19129-v1.0-hybrid gene23085-v1.0-hybrid gene09020-v1.0-hybrid gene00598-v1.0-hybrid gene16244-v1.0-hybrid gene28333-v1.0-hybrid gene16545-v1.0-hybrid gene21750-v1.0-hybrid gene07922-v1.0-hybrid gene06719-v1.0-hybrid gene05550-v1.0-hybrid gene10570-v1.0-hybrid gene04870-v1.0-hybrid gene05334-v1.0-hybrid gene28742-v1.0-hybrid gene18188-v1.0-hybrid gene15071-v1.0-hybrid gene30118-v1.0-hybrid gene30211-v1.0-hybrid gene17109-v1.0-hybrid gene08682-v1.0-hybrid gene12293-v1.0-hybrid gene29177-v1.0-hybrid gene11124-v1.0-hybrid
gene11133-v1.0-hybrid gene15647-v1.0-hybrid gene29007-v1.0-hybrid gene34793-v1.0-hybrid gene27183-v1.0-hybrid gene01933-v1.0-hybrid gene29555-v1.0-hybrid gene09652-v1.0-hybrid gene13545-v1.0-hybrid gene21247-v1.0-hybrid gene05582-v1.0-hybrid gene23431-v1.0-hybrid gene00370-v1.0-hybrid gene29997-v1.0-hybrid gene06332-v1.0-hybrid gene12058-v1.0-hybrid gene02498-v1.0-hybrid gene24293-v1.0-hybrid gene31643-v1.0-hybrid gene11261-v1.0-hybrid gene23989-v1.0-hybrid gene21402-v1.0-hybrid gene15152-v1.0-hybrid gene08771-v1.0-hybrid gene12769-v1.0-hybrid
gene27315-v1.0-hybrid gene10583-v1.0-hybrid gene13517-v1.0-hybrid gene08489-v1.0-hybrid gene06114-v1.0-hybrid gene30305-v1.0-hybrid gene07633-v1.0-hybrid gene18807-v1.0-hybrid gene13611-v1.0-hybrid gene31191-v1.0-hybrid gene17677-v1.0-hybrid gene28175-v1.0-hybrid gene08917-v1.0-hybrid gene30915-v1.0-hybrid gene12688-v1.0-hybrid gene21431-v1.0-hybrid gene31477-v1.0-hybrid gene16052-v1.0-hybrid gene11483-v1.0-hybrid gene09563-v1.0-hybrid gene16241-v1.0-hybrid gene29554-v1.0-hybrid gene07333-v1.0-hybrid gene18214-v1.0-hybrid gene32149-v1.0-hybrid
gene19763-v1.0-hybrid gene25099-v1.0-hybrid gene08731-v1.0-hybrid gene23252-v1.0-hybrid gene13176-v1.0-hybrid gene11313-v1.0-hybrid gene13620-v1.0-hybrid gene30681-v1.0-hybrid gene30879-v1.0-hybrid gene07912-v1.0-hybrid gene31690-v1.0-hybrid gene14696-v1.0-hybrid gene08371-v1.0-hybrid gene27269-v1.0-hybrid gene31551-v1.0-hybrid gene06540-v1.0-hybrid gene16466-v1.0-hybrid gene23400-v1.0-hybrid gene18359-v1.0-hybrid gene26879-v1.0-hybrid gene30426-v1.0-hybrid gene26686-v1.0-hybrid gene21195-v1.0-hybrid gene03083-v1.0-hybrid gene21963-v1.0-hybrid
gene02206-v1.0-hybrid gene09494-v1.0-hybrid gene24096-v1.0-hybrid gene16320-v1.0-hybrid gene28813-v1.0-hybrid gene19376-v1.0-hybrid gene03276-v1.0-hybrid gene24858-v1.0-hybrid gene19734-v1.0-hybrid gene12400-v1.0-hybrid gene20730-v1.0-hybrid gene24032-v1.0-hybrid gene28062-v1.0-hybrid gene34695-v1.0-hybrid gene19226-v1.0-hybrid gene31270-v1.0-hybrid gene23486-v1.0-hybrid gene30766-v1.0-hybrid gene31552-v1.0-hybrid gene09385-v1.0-hybrid gene29176-v1.0-hybrid gene23087-v1.0-hybrid gene31087-v1.0-hybrid gene27060-v1.0-hybrid gene05323-v1.0-hybrid
gene09059-v1.0-hybrid gene10480-v1.0-hybrid gene29776-v1.0-hybrid gene10820-v1.0-hybrid gene14707-v1.0-hybrid gene05400-v1.0-hybrid gene30796-v1.0-hybrid gene09792-v1.0-hybrid gene15077-v1.0-hybrid gene29062-v1.0-hybrid gene34429-v1.0-hybrid gene27464-v1.0-hybrid gene31520-v1.0-hybrid gene11887-v1.0-hybrid gene11375-v1.0-hybrid gene30802-v1.0-hybrid gene22520-v1.0-hybrid gene31675-v1.0-hybrid gene21430-v1.0-hybrid gene00744-v1.0-hybrid gene31205-v1.0-hybrid gene11505-v1.0-hybrid gene14599-v1.0-hybrid gene15021-v1.0-hybrid gene31498-v1.0-hybrid
gene28415-v1.0-hybrid gene25544-v1.0-hybrid gene13409-v1.0-hybrid gene29725-v1.0-hybrid gene24095-v1.0-hybrid gene32190-v1.0-hybrid gene19476-v1.0-hybrid gene28183-v1.0-hybrid gene10601-v1.0-hybrid gene00818-v1.0-hybrid gene12807-v1.0-hybrid gene13348-v1.0-hybrid gene02604-v1.0-hybrid gene11482-v1.0-hybrid gene12195-v1.0-hybrid gene34377-v1.0-hybrid gene11761-v1.0-hybrid gene18103-v1.0-hybrid gene08600-v1.0-hybrid gene18107-v1.0-hybrid gene08521-v1.0-hybrid gene04871-v1.0-hybrid gene02252-v1.0-hybrid gene15857-v1.0-hybrid gene08266-v1.0-hybrid
gene18752-v1.0-hybrid gene25305-v1.0-hybrid gene01812-v1.0-hybrid gene10373-v1.0-hybrid gene30585-v1.0-hybrid gene18517-v1.0-hybrid gene10159-v1.0-hybrid gene24121-v1.0-hybrid gene19107-v1.0-hybrid gene02550-v1.0-hybrid gene11108-v1.0-hybrid gene26532-v1.0-hybrid gene01132-v1.0-hybrid gene04896-v1.0-hybrid gene07560-v1.0-hybrid gene08770-v1.0-hybrid gene13465-v1.0-hybrid gene14683-v1.0-hybrid gene22189-v1.0-hybrid gene28949-v1.0-hybrid gene27775-v1.0-hybrid gene02200-v1.0-hybrid gene02487-v1.0-hybrid gene19297-v1.0-hybrid gene30039-v1.0-hybrid
gene16259-v1.0-hybrid gene13394-v1.0-hybrid gene27461-v1.0-hybrid gene21570-v1.0-hybrid gene03213-v1.0-hybrid gene24362-v1.0-hybrid gene14609-v1.0-hybrid gene18443-v1.0-hybrid gene12537-v1.0-hybrid gene03695-v1.0-hybrid gene28948-v1.0-hybrid gene02340-v1.0-hybrid gene31213-v1.0-hybrid gene12352-v1.0-hybrid gene22646-v1.0-hybrid gene29882-v1.0-hybrid gene10630-v1.0-hybrid gene15576-v1.0-hybrid gene19774-v1.0-hybrid gene30517-v1.0-hybrid gene16487-v1.0-hybrid gene19922-v1.0-hybrid gene28028-v1.0-hybrid gene12447-v1.0-hybrid gene19750-v1.0-hybrid
gene12708-v1.0-hybrid gene10223-v1.0-hybrid gene25920-v1.0-hybrid gene13254-v1.0-hybrid gene13669-v1.0-hybrid gene07709-v1.0-hybrid gene06588-v1.0-hybrid gene08751-v1.0-hybrid gene10687-v1.0-hybrid gene20534-v1.0-hybrid gene15490-v1.0-hybrid gene24079-v1.0-hybrid gene13461-v1.0-hybrid gene16695-v1.0-hybrid gene20118-v1.0-hybrid gene04895-v1.0-hybrid gene00561-v1.0-hybrid gene14808-v1.0-hybrid gene15220-v1.0-hybrid gene16362-v1.0-hybrid gene08449-v1.0-hybrid gene26647-v1.0-hybrid gene18637-v1.0-hybrid gene34117-v1.0-hybrid gene28703-v1.0-hybrid
gene26842-v1.0-hybrid gene28589-v1.0-hybrid gene09651-v1.0-hybrid gene00480-v1.0-hybrid gene10699-v1.0-hybrid gene02615-v1.0-hybrid gene30765-v1.0-hybrid gene07687-v1.0-hybrid gene08977-v1.0-hybrid gene04260-v1.0-hybrid gene21194-v1.0-hybrid gene06306-v1.0-hybrid gene17360-v1.0-hybrid gene23174-v1.0-hybrid gene18172-v1.0-hybrid gene15824-v1.0-hybrid gene30489-v1.0-hybrid gene06318-v1.0-hybrid gene28180-v1.0-hybrid gene20926-v1.0-hybrid gene04385-v1.0-hybrid gene31919-v1.0-hybrid gene12864-v1.0-hybrid gene29150-v1.0-hybrid gene17915-v1.0-hybrid
gene04306-v1.0-hybrid gene25800-v1.0-hybrid gene29460-v1.0-hybrid gene28656-v1.0-hybrid gene04392-v1.0-hybrid gene17879-v1.0-hybrid gene07957-v1.0-hybrid gene22410-v1.0-hybrid gene01204-v1.0-hybrid gene22621-v1.0-hybrid gene19994-v1.0-hybrid gene29245-v1.0-hybrid gene15883-v1.0-hybrid gene27000-v1.0-hybrid gene04976-v1.0-hybrid gene14549-v1.0-hybrid gene18726-v1.0-hybrid gene22315-v1.0-hybrid gene35198-v1.0-hybrid gene28957-v1.0-hybrid gene35016-v1.0-hybrid gene14536-v1.0-hybrid gene29584-v1.0-hybrid gene21285-v1.0-hybrid gene13211-v1.0-hybrid
gene08363-v1.0-hybrid gene20329-v1.0-hybrid gene16168-v1.0-hybrid gene24496-v1.0-hybrid gene18343-v1.0-hybrid gene13034-v1.0-hybrid gene31845-v1.0-hybrid gene07372-v1.0-hybrid gene05698-v1.0-hybrid gene19876-v1.0-hybrid gene23253-v1.0-hybrid gene28427-v1.0-hybrid gene30278-v1.0-hybrid gene32176-v1.0-hybrid gene05549-v1.0-hybrid gene29897-v1.0-hybrid gene21644-v1.0-hybrid gene30914-v1.0-hybrid gene11355-v1.0-hybrid gene31987-v1.0-hybrid gene06288-v1.0-hybrid gene13225-v1.0-hybrid gene24323-v1.0-hybrid gene13177-v1.0-hybrid gene15019-v1.0-hybrid
gene18979-v1.0-hybrid gene01328-v1.0-hybrid gene17124-v1.0-hybrid gene17979-v1.0-hybrid gene23827-v1.0-hybrid gene09397-v1.0-hybrid
